Protein biosynthesis > translation initiation > Pre-Initiation Complex (PIC) module > eIF2 Met-tRNA binding factor activity > eIF2-alpha kinase (GCN2)
Zoysia japonica ssp. nagirizaki, MapMan bin assignment (PLAZA 5.0)

Identifier: 17.4.1.2.5
Parent bin: Protein biosynthesis > translation initiation > Pre-Initiation Complex (PIC) module > eIF2 Met-tRNA binding factor activity

Genes assigned to this bin (1):
- Zjn_sc00004.1.g03050.1.am.mkhc
